AMP biosynthesis via salvage pathway in Candidatus Rhodoluna planktonica

Class: Purine metabolism. Proteins placed by automatic annotation (unreviewed entries).

Sub-pathway: AMP from ADP
Step 1 of 1: adenylate kinase (EC 2.7.4.3). Genes: adk (A4Z71_05850, A0A1D9E0A3)
  AMP + ATP = 2 ADP [RHEA:12973]
